Lipoprotein biosynthesis (signal peptide cleavage) in Sphingomonas lacunae

Class: Protein modification. Proteins placed by automatic annotation (unreviewed entries).

Other members. Genes: lspA (GV829_00500, A0A6M4ASS6)
